Lysosome - Streptomyces argyrophylli
KEGG pathway sarg04142
Organism: Streptomyces argyrophylli (Prokaryotes > Bacteria > Actinomycetota > Streptomyces)
The steps and any description are KEGG's general ones. This genome's genes are matched to them by orthology.
Class: Cellular Processes > Transport and catabolism

Genes:
  HKX69_31260: DUF1211 domain-containing protein [K24915]
  HKX69_10010: glucosylceramidase [K01201; EC 3.2.1.45]
  HKX69_34770: alpha-L-fucosidase [K01206; EC 3.2.1.51]
  HKX69_13145: family 20 glycosylhydrolase [K12373; EC 3.2.1.52]
  HKX69_21140: beta-N-acetylhexosaminidase [K12373; EC 3.2.1.52]
  HKX69_21835: family 20 glycosylhydrolase [K12373; EC 3.2.1.52]
  HKX69_34700: beta-N-acetylhexosaminidase [K12373; EC 3.2.1.52]
  HKX69_05195: laminin G [K01186; EC 3.2.1.18]
  HKX69_23450: exo-alpha-sialidase [K01186; EC 3.2.1.18]
  HKX69_24590: exo-alpha-sialidase [K01186; EC 3.2.1.18]
